# Protein homeostasis > ubiquitin-proteasome system > N-degron pathways > Pro/N-degron pathway > GID ubiquitination complex > deubiquitinase component (GID6/UBP14)

Organism: Prasinoderma coloniale
Source: MapMan bin assignment (PLAZA 5.0)

Genes assigned to this bin (1):
- PRCOL_00003961

Identifier: 19.2.1.3.1.6
Parent bin: Protein homeostasis > ubiquitin-proteasome system > N-degron pathways > Pro/N-degron pathway > GID ubiquitination complex
